UDP-alpha-D-glucuronate biosynthesis in Aeromicrobium ginsengisoli

Class: Nucleotide-sugar biosynthesis. Proteins placed by automatic annotation (unreviewed entries).

Sub-pathway: UDP-alpha-D-glucuronate from UDP-alpha-D-glucose
Step 1 of 1: UDP-glucose 6-dehydrogenase (EC 1.1.1.22). Genes: ESP70_016870 (A0A5M4FC65)
  UDP-alpha-D-glucose + 2 NAD(+) + H2O = UDP-alpha-D-glucuronate + 2 NADH + 3 H(+) [RHEA:23596]
